Organism: Beta vulgaris subsp. vulgaris
Source: MapMan bin assignment (MapMan store resource 534)

Ligase (2):
bv9_213020_yxot, bv7_159900_rfdm

Ligase (2):
bv1_009650_cjqy, bv7_161530_dgdf

Ligase (2):
bv9_205610_ofhn, bv3_054810_nunz

Ligase (3):
bv1_001960_zruk, bv8_185660_wzje, bv1_020420_ihxt

Ligase (3):
bv3_057520_qpuq, bv3_057540_nans, bv4_070900_jkse

Ligase (5):
bv1_002730_fdwr, bv2_037790_txjy, bv2_038940_kgyr, bv3_065770_rwfr, bv6_155530_qyoz

Ligase (1):
bv9_224310_akrz

Ligase heterodimer (2):
bv3_049820_meni, bv6_144980_fnkk

Ligase (2):
bv3_069700_audu bv2_046160_keat

Ligase (2):
bv1_008570_imwu, bv5_121210_powq

Ligase (2):
bv4_082480_pnuo, bv9_202800_rrtj

Ligase (2):
bv5_115640_fikw, bv8_197660_migp

Ligase (2):
bv4_076900_qstt bv5_107300_qsww

Ligase (2):
bv7_162780_jhfn, bv7_159640_jirk

Ligase (3):
bv2_039380_qpct bv5_126960_jfnu bv8_188100_npza

Ligase (3):
bv9_206080_taru bv3_057100_adgm bv_005690_qgtn

Ligase (2):
bv1_017060_wzkj, bv3_059240_ggep

Ligase (1):
bv6_141670_ffqj

Ligase (3):
bv6_155420_tgma, bv7_167260_gepe, bv_034760_czqj

Ligase (2):
bv9_215910_xjdz bv5_118890_tcyn

Amidotransferase complex (3):
bv2_032960_tidu, bv9_210560_azjz, bv_006570_ytdf

Ligase (2):
bv7_168730_hdpa, bv_006030_xjud

MapMan bin: Protein biosynthesis > aminoacyl-tRNA synthetase activities
Identifier: 17.2
Parent bin: Protein biosynthesis
Child terms with annotated genes: Protein biosynthesis > aminoacyl-tRNA synthetase activities > alanine-tRNA ligase (2); Protein biosynthesis > aminoacyl-tRNA synthetase activities > histidine-tRNA ligase (2); Protein biosynthesis > aminoacyl-tRNA synthetase activities > isoleucine-tRNA ligase (2); Protein biosynthesis > aminoacyl-tRNA synthetase activities > leucine-tRNA ligase (3); Protein biosynthesis > aminoacyl-tRNA synthetase activities > lysine-tRNA ligase (3); Protein biosynthesis > aminoacyl-tRNA synthetase activities > methionine-tRNA ligase (5); Protein biosynthesis > aminoacyl-tRNA synthetase activities > phenylalanine-tRNA ligase (1); Protein biosynthesis > aminoacyl-tRNA synthetase activities > phenylalanine-tRNA ligase heterodimer (2); Protein biosynthesis > aminoacyl-tRNA synthetase activities > proline-tRNA ligase (2); Protein biosynthesis > aminoacyl-tRNA synthetase activities > serine-tRNA ligase (2); Protein biosynthesis > aminoacyl-tRNA synthetase activities > threonine-tRNA ligase (2); Protein biosynthesis > aminoacyl-tRNA synthetase activities > arginine-tRNA ligase (2); Protein biosynthesis > aminoacyl-tRNA synthetase activities > tryptophan-tRNA ligase (2); Protein biosynthesis > aminoacyl-tRNA synthetase activities > tyrosine-tRNA ligase (2); Protein biosynthesis > aminoacyl-tRNA synthetase activities > valine-tRNA ligase (3); Protein biosynthesis > aminoacyl-tRNA synthetase activities > asparagine-tRNA ligase (3); Protein biosynthesis > aminoacyl-tRNA synthetase activities > aspartate-tRNA ligase (2); Protein biosynthesis > aminoacyl-tRNA synthetase activities > cysteine-tRNA ligase (1); Protein biosynthesis > aminoacyl-tRNA synthetase activities > glutamine-tRNA ligase (3); Protein biosynthesis > aminoacyl-tRNA synthetase activities > glutamate-tRNA ligase (2); Protein biosynthesis > aminoacyl-tRNA synthetase activities > glutamyl-tRNA-dependent amidotransferase complex (3); Protein biosynthesis > aminoacyl-tRNA synthetase activities > glycine-tRNA ligase (2)
